Organism: Meiothermus ruber DSM 1279. Proteins placed by automatic annotation (unreviewed entries).

Sub-pathway: L-glutamate 5-semialdehyde from L-glutamate
Step 1 of 2: glutamate 5-kinase (EC 2.7.2.11). Genes: proB (Mrub_1080, D3PQW1)
  L-glutamate + ATP = L-glutamyl 5-phosphate + ADP [RHEA:14877]
Step 2 of 2: glutamate-5-semialdehyde dehydrogenase (EC 1.2.1.41). Genes: proA (Mrub_1079, A0A806CM42)
  L-glutamate 5-semialdehyde + phosphate + NADP(+) = L-glutamyl 5-phosphate + NADPH + H(+) [RHEA:19541]

Sub-pathway: L-proline from L-glutamate 5-semialdehyde
Step 1 of 1: pyrroline-5-carboxylate reductase (EC 1.5.1.2). Genes: proC (Mrub_1345, D3PRM4)
  L-proline + NADP(+) = (S)-1-pyrroline-5-carboxylate + NADPH + 2 H(+) [RHEA:14109]
  L-proline + NAD(+) = (S)-1-pyrroline-5-carboxylate + NADH + 2 H(+) [RHEA:14105]

Pathway: L-proline biosynthesis (amino-acid biosynthesis) in Meiothermus ruber DSM 1279.
